MapMan bin: Protein translocation > mitochondrion > inner mitochondrion membrane Tat translocation system > component mtTatC
Species: Chenopodium quinoa
Database: MapMan bin assignment (MapMan store resource 546)
Identifier: 23.2.6.3
Parent bin: Protein translocation > mitochondrion > inner mitochondrion membrane Tat translocation system

Genes assigned to this bin (5):
aur62026822-ra, aur62042354-ra, aur62043788-ra, aur62043917-ra, yp_009561120.1
